MapMan bin: Nutrient uptake > nitrogen assimilation > nitrate uptake system
Species: Malus domestica
Database: MapMan bin assignment (PLAZA 5.0)
Identifier: 25.1.2
Parent bin: Nutrient uptake > nitrogen assimilation
Child terms with annotated genes: Nutrient uptake > nitrogen assimilation > nitrate uptake system > signalling factor (NRG2) (2); Nutrient uptake > nitrogen assimilation > nitrate uptake system > transcriptional repressor (NIGT) (2); Nutrient uptake > nitrogen assimilation > nitrate uptake system > nitrate-CPK-NLP signalling network (4); Nutrient uptake > nitrogen assimilation > nitrate uptake system > nitrate transporter (NRT2) (7); Nutrient uptake > nitrogen assimilation > nitrate uptake system > regulatory factor (NRT3) (2)

Nutrient uptake > nitrogen assimilation > nitrate uptake system > signalling factor (NRG2) (2):
MD07G1108600, MD02G1212400

Nutrient uptake > nitrogen assimilation > nitrate uptake system > transcriptional repressor (NIGT) (2):
- MD16G1047300
- MD13G1045700

Nutrient uptake > nitrogen assimilation > nitrate uptake system > nitrate-CPK-NLP signalling network (4):
- MD06G1111900
- MD06G1186000
- MD14G1133200
- MD14G1192200

Nutrient uptake > nitrogen assimilation > nitrate uptake system > nitrate transporter (NRT2) (7):
- MD03G1125000
- MD17G1030600
- MD11G1141700
- MD09G1028900
- MD11G1141800
- MD03G1124900
- MD13G1096700

Nutrient uptake > nitrogen assimilation > nitrate uptake system > regulatory factor (NRT3) (2):
- MD06G1164900
- MD14G1170300
